A KEGG organism pathway
Organism: Francisella halioticida (Prokaryotes > Bacteria > other Gammaproteobacteria > Francisella)
Projected from a reference pathway through KEGG orthologs, so not all of it need apply to this organism.

[Reactions]
  1-Acyl-sn-glycerol 3-phosphate => Phosphatidate. Phosphatidate + CoA <=> 1-Acyl-sn-glycerol 3-phosphate + Acyl-CoA (R02241, EC 2.3.1.51). Catalysed by 1-acyl-sn-glycerol-3-phosphate acyltransferase: CDV26_00215, CDV26_00220.
  Glycerol => sn-Glycerol 3-phosphate. ATP + Glycerol <=> ADP + sn-Glycerol 3-phosphate (R00847, EC 2.7.1.30). Catalysed by glycerol kinase: glpK (CDV26_01235).
  Acyl phosphate + sn-Glycerol 3-phosphate => 1-Acyl-sn-glycerol 3-phosphate. Acyl phosphate + sn-Glycerol 3-phosphate <=> 1-Acyl-sn-glycerol 3-phosphate + Orthophosphate (R12241, EC 2.3.1.275). Catalysed by acyl phosphate:glycerol-3-phosphate acyltransferase: plsY (CDV26_07295).
  Acyl-[acyl-carrier protein] => Acyl phosphate. Acyl-[acyl-carrier protein] + Orthophosphate <=> Acyl phosphate + Acyl-carrier protein (R12240, EC 2.3.1.274). Catalysed by phosphate acyltransferase: CDV26_05550.

This pathway is Glycerolipid metabolism - Francisella halioticida.
KEGG pathway fha00561
Class: Metabolism > Lipid metabolism
